Menaquinone biosynthesis in Dryoscopus gambensis

Class: Quinol/quinone metabolism. Proteins placed by automatic annotation (unreviewed entries).

Member: 4-hydroxybenzoate polyprenyltransferase (EC 2.5.1.39). Genes: Ubiad1 (DRYGAM_R07208, A0A851EEM1)
  menadiol + (2E,6E,10E)-geranylgeranyl diphosphate = menaquinol-4 + diphosphate [RHEA:74083]
  all-trans-decaprenyl diphosphate + 4-hydroxybenzoate = 4-hydroxy-3-(all-trans-decaprenyl)benzoate + diphosphate [RHEA:44564]
